Tyrosine metabolism - Macrococcus brunensis
KEGG pathway mbru00350
Organism: Macrococcus brunensis (Prokaryotes > Bacteria > Bacilli > Macrococcus)
The steps and any description are KEGG's general ones. This genome's genes are matched to them by orthology.
Class: Metabolism > Amino acid metabolism

Reactions:
* L-Tyrosine <=> 3-(4-Hydroxyphenyl)pyruvate. L-Tyrosine + 2-Oxoglutarate <=> 3-(4-Hydroxyphenyl)pyruvate + L-Glutamate (R00734, EC 2.6.1.1, 2.6.1.9). Catalysed by aspartate aminotransferase: MGG13_06370; histidinol-phosphate aminotransferase: hisC (MGG13_03070).
* Succinate semialdehyde => Succinate. Succinate semialdehyde + NAD+ + H2O <=> Succinate + NADH + H+ (R00713, EC 1.2.1.16). Catalysed by succinate-semialdehyde dehydrogenase / glutarate-semialdehyde dehydrogenase: MGG13_00895.
* Succinate semialdehyde => Succinate. Succinate semialdehyde + NADP+ + H2O <=> Succinate + NADPH + H+ (R00714, EC 1.2.1.16, 1.2.1.79). Catalysed by succinate-semialdehyde dehydrogenase / glutarate-semialdehyde dehydrogenase: MGG13_00895.
* 3,4-Dihydroxyphenylethyleneglycol <=> 3,4-Dihydroxymandelaldehyde. 3,4-Dihydroxyphenylethyleneglycol + NAD+ <=> 3,4-Dihydroxymandelaldehyde + NADH + H+ (R04880, EC 1.1.1.1). Catalysed by S-(hydroxymethyl)glutathione dehydrogenase / alcohol dehydrogenase: MGG13_00745.
